Purine and Pyrimidine Biosynthesis in Kineococcus radiotolerans SRS30216 ATCC BAA 149
Subsystem of EMBL GEMs Kineococcus radiotolerans SRS30216 ATCC BAA 149, a genome-scale metabolic model of Kineococcus radiotolerans SRS30216 ATCC BAA 149. It holds 20 reactions and 23 genes.
The model file names no subsystems; reactions are grouped by the subsystem or pathway that their identifiers have in BiGG, VMH, KEGG or MetaCyc, so a group may be only a fragment of its pathway.

1. Adenylosuccinate synthase (ADSS), EC 6.3.4.4
   L-Aspartate + GTP + IMP → N6-(1,2-Dicarboxyethyl)-AMP + GDP + 2 H+ + Phosphate  (cytosol)
   Genes: WP_012086130.1

2. Adenylsuccinate lyase (ADSL1r), EC 4.3.2.2
   N6-(1,2-Dicarboxyethyl)-AMP ⇌ AMP + Fumarate  (cytosol)
   Genes: WP_012085945.1

3. Adenylosuccinate lyase (ADSL2r), EC 4.3.2.2
   (S)-2-[5-Amino-1-(5-phospho-D-ribosyl)imidazole-4-carboxamido]succinate ⇌ 5-Amino-1-(5-Phospho-D-ribosyl)imidazole-4-carboxamide + Fumarate  (cytosol)
   Genes: WP_012085945.1

4. Phosphoribosylaminoimidazolecarboxamide formyltransferase (AICART), EC 2.1.2.3
   10-Formyltetrahydrofolate + 5-Amino-1-(5-Phospho-D-ribosyl)imidazole-4-carboxamide ⇌ 5-Formamido-1-(5-phospho-D-ribosyl)imidazole-4-carboxamide + 5,6,7,8-Tetrahydrofolate  (cytosol)
   Genes: WP_012086255.1

5. IMP cyclohydrolase (IMPC), EC 3.5.4.10
   H2O + IMP ⇌ 5-Formamido-1-(5-phospho-D-ribosyl)imidazole-4-carboxamide  (cytosol)
   Genes: WP_012086255.1

6. Phosphoribosylglycinamide formyltransferase (GARFT), EC 2.1.2.2
   10-Formyltetrahydrofolate + N1-(5-Phospho-D-ribosyl)glycinamide ⇌ N2-Formyl-N1-(5-phospho-D-ribosyl)glycinamide + H+ + 5,6,7,8-Tetrahydrofolate  (cytosol)
   Genes: WP_012086254.1

7. Phosphoribosylformylglycinamidine synthase (PRFGS), EC 6.3.5.3
   ATP + N2-Formyl-N1-(5-phospho-D-ribosyl)glycinamide + L-Glutamine + H2O → ADP + 2-(Formamido)-N1-(5-phospho-D-ribosyl)acetamidine + L-Glutamate + H+ + Phosphate  (cytosol)
   Genes: WP_011981344.1 or (WP_012086180.1 and WP_012086181.1)

8. Phosphoribosylaminoimidazole synthase (PRAIS), EC 6.3.3.1
   ATP + 2-(Formamido)-N1-(5-phospho-D-ribosyl)acetamidine → ADP + 5-amino-1-(5-phospho-D-ribosyl)imidazole + 2 H+ + Phosphate  (cytosol)
   Genes: WP_012086209.1

9. Aspartate carbamoyltransferase (ASPCT), EC 2.1.3.2
   L-Aspartate + Carbamoyl phosphate → N-Carbamoyl-L-aspartate + H+ + Phosphate  (cytosol)
   Genes: WP_041293534.1

10. Dihydroorotase (DHORTS), EC 3.5.2.3
   (S)-Dihydroorotate + H2O ⇌ N-Carbamoyl-L-aspartate + H+  (cytosol)
   Genes: WP_012084628.1 or WP_012087285.1

11. CTP synthase (glutamine) (CTPS2), EC 6.3.4.2
   ATP + L-Glutamine + H2O + UTP → ADP + CTP + L-Glutamate + 2 H+ + Phosphate  (cytosol)
   Genes: WP_012087142.1

12. Dihydoorotic acid dehydrogenase (quinone8) (DHORD2)
   (S)-Dihydroorotate + Ubiquinone-8 → Orotate + Ubiquinol-8  (cytosol)
   Genes: WP_012087010.1

13. Orotate phosphoribosyltransferase (ORPT), EC 2.4.2.10
   Orotidine 5'-phosphate + Diphosphate ⇌ Orotate + 5-Phospho-alpha-D-ribose 1-diphosphate  (cytosol)
   Genes: WP_012086058.1

14. Glutamine phosphoribosyldiphosphate amidotransferase (GLUPRT), EC 2.4.2.14
   L-Glutamine + H2O + 5-Phospho-alpha-D-ribose 1-diphosphate → L-Glutamate + Diphosphate + 5-Phospho-beta-D-ribosylamine  (cytosol)
   Genes: WP_012086208.1 or WP_012087109.1

15. Phosphoribosylglycinamide synthase (PRAGSr), EC 6.3.4.13
   ATP + Glycine + 5-Phospho-beta-D-ribosylamine ⇌ ADP + N1-(5-Phospho-D-ribosyl)glycinamide + H+ + Phosphate  (cytosol)
   Genes: WP_041293208.1

16. Dihydroorotic acid (menaquinone-8) (DHORD5)
   (S)-Dihydroorotate + Menaquinone 8 → Menaquinol 8 + Orotate  (cytosol)
   Genes: WP_012087010.1

17. IMP dehydrogenase (IMPD), EC 1.1.1.205
   H2O + IMP + Nicotinamide adenine dinucleotide → H+ + Nicotinamide adenine dinucleotide - reduced + Xanthosine 5'-phosphate  (cytosol)
   Genes: WP_012084920.1 or (WP_012084425.1 and WP_012084920.1 and WP_012084921.1)

18. GMP synthase (GMPS2), EC 6.3.5.2
   ATP + L-Glutamine + H2O + Xanthosine 5'-phosphate → AMP + L-Glutamate + GMP + 2 H+ + Diphosphate  (cytosol)
   Genes: WP_012084914.1

19. Orotidine-5'-phosphate decarboxylase (OMPDC), EC 4.1.1.23
   H+ + Orotidine 5'-phosphate → CO2 + UMP  (cytosol)
   Genes: WP_012087289.1

20. Phosphoribosylaminoimidazolesuccinocarboxamide synthase (PRASCSi), EC 6.3.2.6
   5-amino-1-(5-phospho-D-ribosyl)imidazole-4-carboxylate + L-Aspartate + ATP → (S)-2-[5-Amino-1-(5-phospho-D-ribosyl)imidazole-4-carboxamido]succinate + ADP + H+ + Phosphate  (cytosol)
   Genes: WP_012086150.1

Genes: WP_012085945.1, WP_012086130.1, WP_012086255.1, WP_041293534.1, WP_012087142.1, WP_012087010.1, WP_012084628.1, WP_012087285.1, WP_012086254.1, WP_012086208.1, WP_012087109.1, WP_012084914.1, WP_012084920.1, WP_012084425.1, WP_012084921.1, WP_012087289.1, WP_012086058.1, WP_041293208.1, WP_012086209.1, WP_012086150.1, WP_011981344.1, WP_012086180.1, WP_012086181.1